A KEGG organism pathway
Organism: Lacrimispora sinapis (Prokaryotes > Bacteria > Clostridia > Lacrimispora)
Projected from a reference pathway through KEGG orthologs, so not all of it need apply to this organism.
Only part of this genome's gene assignments is listed here.

Reaction sequence 1 (genes listed for only part of it):
1. Pyruvate => (R)-2-Methylmalate. Reaction R07399.
2. (R)-2-Methylmalate <=> 2-Methylmaleate. (R)-2-Methylmalate <=> 2-Methylmaleate + H2O (R03896, EC 4.2.1.35). Catalysed by 3-isopropylmalate/(R)-2-methylmalate dehydratase large subunit: leuC (VIG27_09505); 3-isopropylmalate/(R)-2-methylmalate dehydratase small subunit: leuD (VIG27_09500).
3. 2-Methylmaleate <=> D-erythro-3-Methylmalate. 2-Methylmaleate + H2O <=> D-erythro-3-Methylmalate (R03898, EC 4.2.1.35). Catalysed by 3-isopropylmalate/(R)-2-methylmalate dehydratase large subunit: leuC; 3-isopropylmalate/(R)-2-methylmalate dehydratase small subunit: leuD.
4. D-erythro-3-Methylmalate <=> 2-Oxobutanoate. 2-Oxobutanoate + CO2 + NADH + H+ <=> D-erythro-3-Methylmalate + NAD+ (R00994, EC 1.1.1.85). Catalysed by 3-isopropylmalate dehydrogenase: leuB (VIG27_02810).

Further reactions:
- Pyruvate => (S)-2-Acetolactate. (S)-2-Acetolactate + CO2 <=> 2 Pyruvate (R00226, EC 2.2.1.6). Catalysed by acetolactate synthase I/II/III large subunit: ilvB (VIG27_02820); acetolactate synthase I/III small subunit: ilvN (VIG27_09520).

This pathway is C5-Branched dibasic acid metabolism - Lacrimispora sinapis.
KEGG pathway lsia00660
Class: Metabolism > Carbohydrate metabolism
